Histidine metabolism - Sulfurospirillum multivorans
KEGG pathway smul00340
Organism: Sulfurospirillum multivorans (Prokaryotes > Bacteria > Campylobacterota > Sulfurospirillum)
Projected from a reference pathway through KEGG orthologs, so not all of it need apply to this organism.
Class: Metabolism > Amino acid metabolism

## Histidine biosynthesis, PRPP => histidine (module M00026, complete in this genome)
1) 5-Phospho-alpha-D-ribose 1-diphosphate <=> 1-(5-Phospho-D-ribosyl)-ATP. 1-(5-Phospho-D-ribosyl)-ATP + Diphosphate <=> ATP + 5-Phospho-alpha-D-ribose 1-diphosphate (R01071, EC 2.4.2.17). Catalysed by ATP phosphoribosyltransferase: hisG (SMUL_0764).
2) 1-(5-Phospho-D-ribosyl)-ATP => Phosphoribosyl-AMP. 1-(5-Phospho-D-ribosyl)-ATP + H2O <=> Phosphoribosyl-AMP + Diphosphate (R04035, EC 3.6.1.31). Catalysed by phosphoribosyl-AMP cyclohydrolase / phosphoribosyl-ATP pyrophosphohydrolase: hisI (SMUL_0239).
3) Phosphoribosyl-AMP => 5-(5-Phospho-D-ribosylaminoformimino)-1-(5-phosphoribosyl)-imidazole-4-carboxamide. Phosphoribosyl-AMP + H2O <=> 5-(5-Phospho-D-ribosylaminoformimino)-1-(5-phosphoribosyl)-imidazole-4-carboxamide (R04037, EC 3.5.4.19). Catalysed by phosphoribosyl-AMP cyclohydrolase / phosphoribosyl-ATP pyrophosphohydrolase: hisI.
4) 5-(5-Phospho-D-ribosylaminoformimino)-1-(5-phosphoribosyl)-imidazole-4-carboxamide <=> N-(5'-Phospho-D-1'-ribulosylformimino)-5-amino-1-(5''-phospho-D-ribosyl)-4-imidazolecarboxamide (R04640, EC 5.3.1.16). Catalysed by phosphoribosylformimino-5-aminoimidazole carboxamide ribotide isomerase: SMUL_2461.
5) N-(5'-Phospho-D-1'-ribulosylformimino)-5-amino-1-(5''-phospho-D-ribosyl)-4-imidazolecarboxamide => D-erythro-1-(Imidazol-4-yl)glycerol 3-phosphate. N-(5'-Phospho-D-1'-ribulosylformimino)-5-amino-1-(5''-phospho-D-ribosyl)-4-imidazolecarboxamide + L-Glutamine <=> D-erythro-1-(Imidazol-4-yl)glycerol 3-phosphate + 1-(5'-Phosphoribosyl)-5-amino-4-imidazolecarboxamide + L-Glutamate (R04558, EC 4.3.2.10). Catalysed by imidazole glycerol-phosphate synthase subunit HisF: SMUL_0115; imidazole glycerol-phosphate synthase subunit HisH: hisH (SMUL_2462).
6) D-erythro-1-(Imidazol-4-yl)glycerol 3-phosphate => 3-(Imidazol-4-yl)-2-oxopropyl phosphate. D-erythro-1-(Imidazol-4-yl)glycerol 3-phosphate <=> 3-(Imidazol-4-yl)-2-oxopropyl phosphate + H2O (R03457, EC 4.2.1.19). Catalysed by imidazoleglycerol-phosphate dehydratase: hisB (SMUL_0868).
7) 3-(Imidazol-4-yl)-2-oxopropyl phosphate <=> L-Histidinol phosphate. L-Histidinol phosphate + 2-Oxoglutarate <=> 3-(Imidazol-4-yl)-2-oxopropyl phosphate + L-Glutamate (R03243, EC 2.6.1.9). Catalysed by histidinol-phosphate aminotransferase: hisC (SMUL_0295).
8) L-Histidinol phosphate => L-Histidinol. L-Histidinol phosphate + H2O <=> L-Histidinol + Orthophosphate (R03013, EC 3.1.3.15). Catalysed by histidinol-phosphatase (PHP family): SMUL_2301.
9) L-Histidinol => L-Histidinal. L-Histidinol + NAD+ <=> L-Histidinal + NADH + H+ (R03012, EC 1.1.1.23). Catalysed by histidinol dehydrogenase: hisD (SMUL_1918).
10) L-Histidinal => L-Histidine. L-Histidinal + H2O + NAD+ <=> L-Histidine + NADH + H+ (R01163, EC 1.1.1.23). Catalysed by histidinol dehydrogenase: hisD.

## Further reactions
- L-Histidine => Urocanate. L-Histidine <=> Urocanate + Ammonia (R01168, EC 4.3.1.3). Catalysed by histidine ammonia-lyase: hutH (SMUL_2928).
- Imidazole-4-acetaldehyde => Imidazole-4-acetate. Imidazole-4-acetaldehyde + NAD+ + H2O <=> Imidazole-4-acetate + NADH + H+ (R04065, EC 1.2.1.3). Catalysed by aldehyde dehydrogenase (NAD+): SMUL_0213.

## Modules complete in this genome
- Histidine biosynthesis, PRPP => histidine (M00026)
